CDP-diacylglycerol degradation in Geomesophilobacter sediminis

Class: Phospholipid metabolism. Proteins placed by automatic annotation (unreviewed entries).

Sub-pathway: phosphatidate from CDP-diacylglycerol
Step 1 of 1: CDP-diacylglycerol diphosphatase (EC 3.6.1.26). Genes: JFN93_00240 (A0A8J7LXI0)
  a CDP-1,2-diacyl-sn-glycerol + H2O = a 1,2-diacyl-sn-glycero-3-phosphate + CMP + 2 H(+) [RHEA:15221]
